Cysteine and methionine metabolism in Paraburkholderia fungorum
Subsystem of Paraburkholderia_fungorum_MAG_04_testmultiplegenomes (TheMEMOLab/SalmonMicrobialGenomeAtlas_SMGA), a genome-scale metabolic model of Paraburkholderia fungorum. It holds 19 reactions and 35 genes.
The model file names no subsystems; reactions are grouped by the subsystem or pathway that their identifiers have in BiGG, VMH, KEGG or MetaCyc, so a group may be only a fragment of its pathway.

1. S Adenosyl L homocysteine hydrolase (R_rxn00141), EC 3.3.1.1
   H2O + S-Adenosyl-L-homocysteine <-> Adenosine + L-Homocysteine  (cytosol)
   Genes: Paraburkholderia_fungorum_MAG_04__testmultiplegenomes.RAST.CDS.3891

2. 5 Methyltetrahydrofolate L homocysteine S methyltransferase (R_rxn00693), EC 2.1.1.13
   L-Homocysteine + 5-Methyltetrahydrofolate <-> L-Methionine + 5,6,7,8-Tetrahydrofolate  (cytosol)
   Genes: Paraburkholderia_fungorum_MAG_04__testmultiplegenomes.RAST.CDS.6430 or Paraburkholderia_fungorum_MAG_04__testmultiplegenomes.RAST.CDS.6429

3. ATP L methionine S adenosyltransferase (R_rxn00126), EC 2.5.1.6
   ATP + H2O + L-Methionine -> H+ + Phosphate + Diphosphate + S-Adenosyl-L-methionine  (cytosol)
   Genes: Paraburkholderia_fungorum_MAG_04__testmultiplegenomes.RAST.CDS.352

4. 5 Methyltetrahydropteroyltri L glutamate L homocysteine S methyltransferase (R_rxn03052), EC 2.1.1.14
   L-Homocysteine + 5mthglu <-> L-Methionine + thglu  (cytosol)
   Genes: Paraburkholderia_fungorum_MAG_04__testmultiplegenomes.RAST.CDS.1546 or Paraburkholderia_fungorum_MAG_04__testmultiplegenomes.RAST.CDS.1549

5. R07396 (R_rxn05108), EC 2.6.1.5, 2.6.1.57
   L-Glutamate + 2-keto-4-methylthiobutyrate <-> 2-Oxoglutarate + L-Methionine  (cytosol)
   Genes: Paraburkholderia_fungorum_MAG_04__testmultiplegenomes.RAST.CDS.6907 or Paraburkholderia_fungorum_MAG_04__testmultiplegenomes.RAST.CDS.2808

6. L Cysteine 2 oxoglutarate aminotransferase (R_rxn00647), EC 2.6.1.1, 2.6.1.3
   2-Oxoglutarate + L-Cysteine <-> L-Glutamate + Mercaptopyruvate  (cytosol)
   Genes: Paraburkholderia_fungorum_MAG_04__testmultiplegenomes.RAST.CDS.4437 or Paraburkholderia_fungorum_MAG_04__testmultiplegenomes.RAST.CDS.6907 or Paraburkholderia_fungorum_MAG_04__testmultiplegenomes.RAST.CDS.2293 or Paraburkholderia_fungorum_MAG_04__testmultiplegenomes.RAST.CDS.8176 or Paraburkholderia_fungorum_MAG_04__testmultiplegenomes.RAST.CDS.2482 or Paraburkholderia_fungorum_MAG_04__testmultiplegenomes.RAST.CDS.2808 or Paraburkholderia_fungorum_MAG_04__testmultiplegenomes.RAST.CDS.1578 or Paraburkholderia_fungorum_MAG_04__testmultiplegenomes.RAST.CDS.1522 or Paraburkholderia_fungorum_MAG_04__testmultiplegenomes.RAST.CDS.5716 or Paraburkholderia_fungorum_MAG_04__testmultiplegenomes.RAST.CDS.3077 or Paraburkholderia_fungorum_MAG_04__testmultiplegenomes.RAST.CDS.870 or Paraburkholderia_fungorum_MAG_04__testmultiplegenomes.RAST.CDS.5832 or Paraburkholderia_fungorum_MAG_04__testmultiplegenomes.RAST.CDS.8272

7. L methionine oxidized thioredoxin S oxidoreductase (R_rxn06077), EC 1.8.4.13, 1.8.4.14
   H2O + L-Methionine + Oxidized thioredoxin <-> Reduced thioredoxin + L-Methionine Sulfoxide  (cytosol)
   Genes: (Paraburkholderia_fungorum_MAG_04__testmultiplegenomes.RAST.CDS.8712 or Paraburkholderia_fungorum_MAG_04__testmultiplegenomes.RAST.CDS.4479) or Paraburkholderia_fungorum_MAG_04__testmultiplegenomes.RAST.CDS.247

8. O acetyl L homoserine acetate lyase L homocysteine forming (R_rxn06078)
   O Acetyl L homoserine + Thiosulfate + Reduced thioredoxin -> H+ + L-Homocysteine + Acetate + Sulfite + Oxidized thioredoxin  (cytosol)
   Genes: Paraburkholderia_fungorum_MAG_04__testmultiplegenomes.RAST.CDS.1613 or Paraburkholderia_fungorum_MAG_04__testmultiplegenomes.RAST.CDS.9095

9. O3 Acetyl L serine acetate lyase adding hydrogen sulfide (R_rxn02246), EC 2.5.1.47, 2.5.1.48
   O-Acetyl-L-serine + Thiosulfate <-> H+ + Acetate + S-Sulfo-L-cysteine  (cytosol)
   Genes: Paraburkholderia_fungorum_MAG_04__testmultiplegenomes.RAST.CDS.4923

10. S Adenosyl L homocysteine homocysteinylribohydrolase (R_rxn00143), EC 3.2.2.9
   H2O + S-Adenosyl-L-homocysteine <-> Adenine + S-Ribosyl-L-homocysteine  (cytosol)
   Genes: Paraburkholderia_fungorum_MAG_04__testmultiplegenomes.RAST.CDS.1594

11. Methylthioadenosine methylthioribohydrolase (R_rxn01021), EC 3.2.2.16, 3.2.2.9
   H2O + 5-Methylthioadenosine <-> Adenine + 5-Methylthio-D-ribose  (cytosol)
   Genes: Paraburkholderia_fungorum_MAG_04__testmultiplegenomes.RAST.CDS.1594 and Paraburkholderia_fungorum_MAG_04__testmultiplegenomes.RAST.CDS.1594

12. acetyl CoA L serine O acetyltransferase (R_rxn00423), EC 2.3.1.30
   Acetyl-CoA + L-Serine -> CoA + O-Acetyl-L-serine  (cytosol)
   Genes: Paraburkholderia_fungorum_MAG_04__testmultiplegenomes.RAST.CDS.2006 or Paraburkholderia_fungorum_MAG_04__testmultiplegenomes.RAST.CDS.5027 or Paraburkholderia_fungorum_MAG_04__testmultiplegenomes.RAST.CDS.6529

13. O3 acetyl L serine hydrogen sulfide 2 amino 2 carboxyethyltransferase (R_rxn00649), EC 2.5.1.47, 2.5.1.65
   O-Acetyl-L-serine + Hydrogen sulfide -> Acetate + L-Cysteine  (cytosol)
   Genes: Paraburkholderia_fungorum_MAG_04__testmultiplegenomes.RAST.CDS.4923

14. O Succinyl L homoserine succinate lyase adding cysteine (R_rxn15395), EC 2.5.1.48, 4.2.99.9
   L-Cysteine + O-Succinyl-L-homoserine <-> H+ + Succinate + L-Cystathionine  (cytosol)
   Genes: Paraburkholderia_fungorum_MAG_04__testmultiplegenomes.RAST.CDS.1613 or Paraburkholderia_fungorum_MAG_04__testmultiplegenomes.RAST.CDS.9095

15. 3 Sulfino L alanine 4 carboxy lyase (R_rxn00624), EC 4.1.1.12
   H+ + 3-Sulfino-L-alanine <-> L-Alanine + Sulfur dioxide  (cytosol)
   Genes: Paraburkholderia_fungorum_MAG_04__testmultiplegenomes.RAST.CDS.4203

16. Acetyl CoA L homoserine O acetyltransferase (R_rxn01303), EC 2.3.1.31
   Acetyl-CoA + L-Homoserine -> CoA + O Acetyl L homoserine  (cytosol)
   Genes: Paraburkholderia_fungorum_MAG_04__testmultiplegenomes.RAST.CDS.3551 or Paraburkholderia_fungorum_MAG_04__testmultiplegenomes.RAST.CDS.372

17. O acetyl L homoserine hydrogen sulfide S 3 amino 3 carboxypropyltransferase (R_rxn00952), EC 2.5.1.49, 4.2.99.10
   Hydrogen sulfide + O Acetyl L homoserine -> L-Homocysteine + Acetate  (cytosol)
   Genes: Paraburkholderia_fungorum_MAG_04__testmultiplegenomes.RAST.CDS.1613 or Paraburkholderia_fungorum_MAG_04__testmultiplegenomes.RAST.CDS.9095

18. S adenosylmethioninamine putrescine 3 aminopropyltransferase (R_rxn01406), EC 2.5.1.16
   Putrescine + S-Adenosylmethioninamine -> H+ + 5-Methylthioadenosine + Spermidine  (cytosol)
   Genes: Paraburkholderia_fungorum_MAG_04__testmultiplegenomes.RAST.CDS.6011 or Paraburkholderia_fungorum_MAG_04__testmultiplegenomes.RAST.CDS.1501 or Paraburkholderia_fungorum_MAG_04__testmultiplegenomes.RAST.CDS.6246

19. O4 succinyl L homoserine hydrogen sulfide S 3 amino 3 carboxypropyltransferase (R_rxn05957), EC 2.5.1.-, 2.5.1.48
   Hydrogen sulfide + O-Succinyl-L-homoserine -> L-Homocysteine + Succinate  (cytosol)
   Genes: Paraburkholderia_fungorum_MAG_04__testmultiplegenomes.RAST.CDS.1613 or Paraburkholderia_fungorum_MAG_04__testmultiplegenomes.RAST.CDS.9095